Organism: Musa balbisiana
Source: MbalbisianaCyc enzyme list, placed on PMN pathways by enzyme name (computationally predicted pathway/genome database)

Steps:
1. D-glucopyranose 6-phosphate <=> α-D-glucopyranose 1-phosphate (EC 5.4.2.2)
   enzyme: phosphoglucomutase, encoded by ITC1587_BCHR2_G03705, ITC1587_BCHR10_G29937, ITC1587_BCHR11_G31733, ITC1587_BCHR8_G23675, ITC1587_BCHR8_G24756
2. dTTP + α-D-glucopyranose 1-phosphate + H+ => dTDP-α-D-glucose + diphosphate (EC 2.7.7.24)
   no enzyme is linked to this step in the database
3. dTDP-α-D-glucose => H2O + dTDP-4-dehydro-6-deoxy-α-D-glucopyranose (EC 4.2.1.46)
   no enzyme is linked to this step in the database
4. dTDP-4-dehydro-6-deoxy-α-D-glucopyranose => dTDP-4-dehydro-β-L-rhamnose (EC 5.1.3.13)
   enzyme: dTDP-4-dehydrorhamnose 3,5-epimerase, encoded by ITC1587_BCHR1_G00364, ITC1587_BCHR4_G11290, ITC1587_BCHR5_G12588
5. dTDP-4-dehydro-β-L-rhamnose + NADPH + H+ => dTDP-β-L-rhamnose + NADP+ (EC 1.1.1.133)
   no enzyme is linked to this step in the database

Genes (8): ITC1587_BCHR2_G03705, ITC1587_BCHR10_G29937, ITC1587_BCHR11_G31733, ITC1587_BCHR8_G23675, ITC1587_BCHR8_G24756, ITC1587_BCHR1_G00364, ITC1587_BCHR4_G11290, ITC1587_BCHR5_G12588

Pathway name: dTDP-L-rhamnose biosynthesis

Identifier: DTDPRHAMSYN-PWY
Pathway class: dTDP-sugar Biosynthesis
Evidence in the reference record: experimental

Summary (from the reference record of this pathway):
β-L-rhamnopyranose is a deoxysugar that functions as a building block of the glycan component of the lipopolysaccharide present in ECA, the enterobacterial common antigen, and of the O-antigens of many bacterial species [PMID 11114506, 14670712]. L-rhamnose is also a component of the plant cell wall pectic polysaccharides rhamnogalacturonan type I and rhamnogalacturonan type II and is present in diverse plant secondary metabolites including anthocyanins, flavonoids and triterpenoids. L-rhamnose has also been observed in archaebacteria. For example, it is the terminal saccharide of the tetrasaccharide attached to the surface (S)-layer glycoprotein Asn-498 of the halophilic archaeon Haloferax volcanii [PMID 22029420, 24194539, 24831810]. Some bacteria such as the actinomycete Saccharopolyspora spinosa also utilize β-L-rhamnopyranose as a component of secondary metabolites (see spinosyn A biosynthesis for an example) [PMID 11544225] [PMID 19126547]. Like most deoxysugars, β-L-rhamnopyranose is synthesized in the activated form of a nucleotide sugar - dTDP-β-L-rhamnose. However, at least in some plants, such as mung bean (Vigna radiata), both dTDP-β-L-rhamnose and UDP-β-L-rhamnose act as sugar donors for the rhamnosylation of flavonoids [PMID 13864832]. Biosynthesis starts with α-D-glucopyranose 1-phosphate, which is activated by dTTP and converted to dTDP-4-dehydro-6-deoxy-α-D-glucopyranose in two steps. The first enzyme of the pathway, RmlA (RfbA) (EC 2.7.7.24), catalyzes the transfer of a thymidylmonophosphate nucleotide to α-D-glucopyranose 1-phosphate [PMID 11053865]. The second enzyme, RmlB (EC 4.2.1.46), catalyzes the oxidation of the C4 hydroxyl group of the sugar, followed by dehydration [PMID 10666612, 11243820]. These two steps are common in the synthesis of many modified sugars used for O-antigen synthesis (see superpathway of dTDP-glucose-derived O-antigen building blocks biosynthesis). dTDP-4-dehydro-6-deoxy-α-D-glucopyranose is then converted to dTDP-4-dehydro-β-L-rhamnose by the action of RmlC (EC 5.1.3.13) [PMID 10089454, 10802738]. In most organisms this enzyme only participates in β-L-rhamnopyranose production, although in some streptomyces species it also participates in synthesis of dTDP-4-O-demethyl-β-L-noviose (see dTDP-4-O-demethyl-β-L-noviose biosynthesis) [PMID 15752721]. The final enzyme of this pathway, EC 1.1.1.133, dTDP-4-dehydrorhamnose reductase, reduces the carbon at the 4th position, resulting in β-L-rhamnopyranose [PMID 10666586]. The pathway is ubiquitous and highly conserved in both Gram-positive and Gram-negative bacteria. It is also found in plants, fungi, and lower eukaryotes [PMID 27009306]. The last two enzymatic activities (epimerase and reductase) are performed in plants by one bifunctional enzyme, NRS/ER [PMID 15020741].
